Organism: Planctopirus hydrillae. Proteins placed by automatic annotation (unreviewed entries).

Sub-pathway: UDP from UMP (UMPK route)
Step 1 of 1: UMP kinase (EC 2.7.4.22). Genes: pyrH (A6X21_21215, A0A1C3EFN7)
  UMP + ATP = UDP + ADP [RHEA:24400]

Sub-pathway: CTP from UDP
Step 2 of 2: CTP synthase (glutamine hydrolyzing) (EC 6.3.4.2). Genes: pyrG (A6X21_19695, A0A1C3EH76)
  UTP + L-glutamine + ATP + H2O = CTP + L-glutamate + ADP + phosphate + 2 H(+) [RHEA:26426]
  L-glutamine + H2O = L-glutamate + NH4(+) [RHEA:15889]
  UTP + NH4(+) + ATP = CTP + ADP + phosphate + 2 H(+) [RHEA:16597]

Pathway: CTP biosynthesis via de novo pathway (pyrimidine metabolism) in Planctopirus hydrillae.
